Path2Models BMID000000141346: Glutathione metabolism
Organism: Oryza sativa subsp. japonica
22 reactions and 78 genes.
The model assigns no subsystems; reactions are grouped by the KEGG pathway of their KEGG reaction, so a group may be only a fragment of its pathway. Arrows are two-way because the pipeline did not curate directions.

1. D-glucose-6-phosphate:NADP+ 1-oxidoreductase (MNXR2456_i), EC 1.1.1.49
   H(+) + 6-O-phosphono-D-glucono-1,5-lactone + NADPH <-> NADP(+) + beta-D-glucose 6-phosphate(2-)  (intracellular)
   Genes: LOC4329889 or LOC4332659 or LOC4333103 or LOC4336209 or LOC4342988

2. 6-phospho-D-gluconate:NADP+ 2-oxidoreductase (decarboxylating) (MNXR2793_i), EC 1.1.1.-, 1.1.1.44
   CO(2) + D-ribulose 5-phosphate(2-) + NADPH <-> 6-phosphonatooxy-D-gluconate + NADP(+)  (intracellular)
   Genes: LOC4339892 or LOC4350528

3. Isocitrate:NADP+ oxidoreductase (decarboxylating) (MNXR31729_i), EC 1.1.1.42
   CO(2) + 2-oxoglutarate + NADPH <-> NADP(+) + isocitrate(3-)  (intracellular)
   Genes: LOC4324176 or LOC4327213 or LOC4336353 or LOC4339674 or LOC4324442 or LOC4329858 or LOC4336169

4. glutathione:NADP+ oxidoreductase (MNXR2826_i), EC 1.6.4.2, 1.8.1.7
   H(+) + glutathione disulfide(2-) + NADPH <-> NADP(+) + 2 glutathione  (intracellular)
   Genes: LOC4331112 or LOC4331719 or LOC4348623 or LOC4348623

5. glutathione:hydrogen-peroxide oxidoreductase (MNXR2828_i), EC 1.11.1.9
   hydrogen peroxide + 2 glutathione <-> glutathione disulfide(2-) + 2 H2O  (intracellular)
   Genes: LOC4330235 or LOC4332876 or LOC4336627 or LOC4340341

6. gamma-L-glutamyl-L-cysteine:glycine ligase (ADP-forming) (MNXR2832_i), EC 6.3.2.3
   H(+) + glutathione + ADP + phosphate <-> glycine + ATP + L-gamma-glutamyl-L-cysteinate(1-)  (intracellular)
   Genes: LOC4351008 or LOC4351923 or LOC9272324

7. L-glutamate:L-cysteine gamma-ligase (ADP-forming) (MNXR32879_i), EC 6.3.2.2
   H(+) + L-gamma-glutamyl-L-cysteinate(1-) + ADP + phosphate <-> ATP + L-cysteine zwitterion + L-glutamate  (intracellular)
   Genes: LOC4337696

8. L-cysteinylglycine dipeptidase (MNXR718_i), EC 3.4.11.1, 3.4.11.2, 3.4.11.23, 3.4.13.-, 3.4.13.18, 3.4.13.3
   H2O + L-cysteinylglycine <-> glycine + L-cysteine zwitterion  (intracellular)
   Genes: LOC4346337 or LOC4330999 or LOC4352123

9. R04951 (MNXR15854_i), EC 3.4.11.1, 3.4.11.2, 3.4.11.23, 3.4.13.-
   H2O + R-S-Cysteinylglycine <-> S-alkyl-L-cysteine + glycine  (intracellular)
   Genes: LOC4346337 or LOC4330999 or LOC4352123

10. (5-Glutamyl)-peptide:amino-acid 5-glutamyltransferase (MNXR48635_i), EC 2.3.2.2
   H2O + R-S-Glutathione <-> H(+) + R-S-Cysteinylglycine + L-glutamate  (intracellular)
   Genes: LOC4324525 or LOC4324526 or LOC4336033

11. glutathione gamma-glutamylaminopeptidase (MNXR31648_i), EC 2.3.2.2, 3.4.11.4, 3.4.19.13
   H2O + glutathione <-> L-cysteinylglycine + L-glutamate  (intracellular)
   Genes: LOC4324525 or LOC4324526 or LOC4336033

12. glutathione:L-amino-acid 5-glutamyltransferase (MNXR54737_i), EC 2.3.2.2
   H(+) + an L-amino acid + glutathione <-> 5-L-glutamyl amino acid + L-cysteinylglycine  (intracellular)
   Genes: LOC4324525 or LOC4324526 or LOC4336033

13. RX:glutathione R-transferase (MNXR51629_i), EC 2.5.1.18
   hexyl group + R-S-Glutathione <-> glutathione + RX  (intracellular)
   Genes: LOC4325704 or LOC4325707 or LOC4325710 or LOC4325715 or LOC4325763 or LOC4325764 or LOC4325766 or LOC4326828 or LOC4331535 or LOC4332454 or LOC4332455 or LOC4332456 or LOC4333870 or LOC4337814 or LOC4343183 or LOC4346877 or LOC4347319 or LOC4349185 or LOC4349188 or LOC4349188 or LOC4349190 or LOC4349191 or LOC4349192 or LOC4349198 or LOC4349198 or LOC4349202 or LOC4349203 or LOC4349207 or LOC4350808 or LOC9269614

14. trypanathione:NADP+ oxidoreductase (MNXR15452_i), EC 1.8.1.12
   H(+) + trypanothione disulfide(1+) + NADPH <-> trypanothione(1+) + NADP(+)  (intracellular)
   Genes: LOC4339981 or LOC4340258 or LOC9266846

15. 2'-deoxyribonucleoside-diphosphate:trypanothione-disulfide 2'-oxidoreductase (MNXR18054_i), EC 1.17.4.1
   H2O + 2'-deoxyribonucleoside diphosphate + trypanothione disulfide(1+) <-> trypanothione(1+) + ribonucleoside diphosphate  (intracellular)
   Genes: LOC4339981 or LOC4340258 or LOC9266846

16. trypanothione:hydroperoxide oxidoreductase (MNXR60754_i), EC 1.11.1.15
   H2O + trypanothione disulfide(1+) + a primary alcohol <-> trypanothione(1+) + alkyl hydroperoxide  (intracellular)
   Genes: LOC4339981 or LOC4340258 or LOC9266846

17. 2'-deoxyribonucleoside-diphosphate:tryparedoxin-disulfide 2'-oxidoreductase (MNXR18053_i), EC 1.17.4.1
   H2O + 2'-deoxyribonucleoside diphosphate + Tryparedoxin disulfide <-> ribonucleoside diphosphate + Tryparedoxin  (intracellular)
   Genes: LOC4339981 or LOC4340258 or LOC9266846

18. L-ascorbate:hydrogen-peroxide oxidoreductase (MNXR10312_i), EC 1.11.1.11, 1.11.1.7
   2 H2O + L-dehydroascorbate <-> ascorbate + hydrogen peroxide  (intracellular)
   Genes: LOC4329643 or LOC4332474 or LOC4335202 or LOC4335896 or LOC4336886 or LOC4344397 or LOC4346078 or LOC4346247 or LOC4351663 or LOC4351664

19. L-ornithine carboxy-lyase (putrescine-forming) (MNXR3986_i), EC 4.1.1.17
   H(+) + L-ornithinium(1+) <-> putrescine + CO(2)  (intracellular)
   Genes: LOC4329369 or LOC4335010 or LOC4347746

20. S-adenosylmethioninamine:putrescine 3-aminopropyltransferase (MNXR4892_i), EC 2.5.1.16
   H(+) + spermidine(3+) + 5'-S-methyl-5'-thioadenosine <-> putrescine + S-adenosylmethioninaminium  (intracellular)
   Genes: LOC4328835 or LOC4341195 or LOC4342996

21. S-adenosylmethioninamine:spermidine 3-aminopropyltransferase (MNXR4895_i), EC 2.5.1.16, 2.5.1.22
   H(+) + 5'-S-methyl-5'-thioadenosine + spermine(4+) <-> spermidine(3+) + S-adenosylmethioninaminium  (intracellular)
   Genes: LOC4328835 or LOC4341195 or LOC4342996

22. S-adenosylmethioninamine:cadaverine 3-aminopropyltransferase (MNXR60752_i), EC 2.5.1.16
   H(+) + 5'-S-methyl-5'-thioadenosine + aminopropylcadaverine <-> S-adenosylmethioninaminium + cadaverine  (intracellular)
   Genes: LOC4328835 or LOC4341195 or LOC4342996